Cyanoamino acid metabolism - Bradyrhizobium guangdongense
KEGG pathway bgq00460
Organism: Bradyrhizobium guangdongense (Prokaryotes > Bacteria > Alphaproteobacteria > Bradyrhizobium)
Genes are placed on KEGG's reference pathway by orthology. The organism may not use every step.
Class: Metabolism > Metabolism of other amino acids

[Reactions]
  Formamide => Ammonia. Formamide + H2O <=> Formate + Ammonia (R00524, EC 3.5.1.49). Catalysed by formamidase: X265_16635.
  alpha-Aminopropiononitrile => Alanine. alpha-Aminopropiononitrile + 2 H2O <=> Alanine + Ammonia (R03542, EC 3.5.5.1). Catalysed by nitrilase: X265_22010.
  gamma-Amino-gamma-cyanobutanoate => Glutamate. gamma-Amino-gamma-cyanobutanoate + 2 H2O <=> Glutamate + Ammonia (R01887, EC 3.5.5.1). Catalysed by nitrilase: X265_22010.
  L-Asparagine => L-Aspartate. L-Asparagine + H2O <=> L-Aspartate + Ammonia (R00485, EC 3.5.1.1). Catalysed by L-asparaginase: X265_17575, X265_39570.
  3-Cyano-L-alanine => gamma-Glutamyl-beta-cyanoalanine. 3-Cyano-L-alanine + L-Glutamate <=> gamma-Glutamyl-beta-cyanoalanine + H2O (R03970, EC 2.3.2.2). Catalysed by gamma-glutamyltranspeptidase / glutathione hydrolase: ggt (X265_00320), ggt (X265_01335), ggt (X265_29130), X265_29925, X265_26600.
  3-Aminopropiononitrile => gamma-Glutamyl-beta-aminopropiononitrile. 3-Aminopropiononitrile + L-Glutamate <=> gamma-Glutamyl-beta-aminopropiononitrile + H2O (R03971, EC 2.3.2.2). Catalysed by gamma-glutamyltranspeptidase / glutathione hydrolase: ggt, X265_29925, X265_26600.
  Dhurrin => (S)-4-Hydroxymandelonitrile. Dhurrin + H2O <=> (S)-4-Hydroxymandelonitrile + beta-D-Glucose (R10035, EC 3.2.1.21). Catalysed by beta-glucosidase: X265_11490, X265_27605.
  Glycine <=> L-Serine. 5,10-Methylenetetrahydrofolate + Glycine + H2O <=> Tetrahydrofolate + L-Serine (R00945, EC 2.1.2.1). Catalysed by glycine hydroxymethyltransferase: glyA (X265_21540).
  Prunasin => Mandelonitrile. Prunasin + H2O <=> Mandelonitrile + D-Glucose (R02558, EC 3.2.1.21). Catalysed by beta-glucosidase: X265_11490, X265_27605.
  Amygdalin => Prunasin. Prunasin + D-Glucose <=> Amygdalin + H2O (R02985, EC 3.2.1.21). Catalysed by beta-glucosidase: X265_11490, X265_27605.
  Lotaustralin => (2R)-2-Hydroxy-2-methylbutanenitrile. Lotaustralin + H2O <=> (2R)-2-Hydroxy-2-methylbutanenitrile + beta-D-Glucose (R10039, EC 3.2.1.21). Catalysed by beta-glucosidase: X265_11490, X265_27605.
  Linamarin => Acetone cyanohydrin. Linamarin + H2O <=> Acetone cyanohydrin + beta-D-Glucose (R10040, EC 3.2.1.21). Catalysed by beta-glucosidase: X265_11490, X265_27605.
